A KEGG organism pathway
Organism: Phytophthora sojae (Eukaryotes > Protists > Stramenopiles > Oomycetes)
Derived from the reference map by orthology, which does not show that the pathway is active here.

[Genes]
* PHYSODRAFT_407629: hypothetical protein [K02326; EC 2.7.7.7]
* PHYSODRAFT_552012: hypothetical protein [K04499; EC 5.6.2.4]
* PHYSODRAFT_514191: hypothetical protein [K05610; EC 3.4.19.12]
* PHYSODRAFT_354739: hypothetical protein [K05692]
* PHYSODRAFT_532724: hypothetical protein [K05692]
* PHYSODRAFT_311727: hypothetical protein [K06067; EC 3.5.1.98]
* PHYSODRAFT_542338: hypothetical protein [K06067; EC 3.5.1.98]
* PHYSODRAFT_284262: hypothetical protein [K08874]
* PHYSODRAFT_260120: hypothetical protein [K10752]
* PHYSODRAFT_556908: hypothetical protein [K10752]
* PHYSODRAFT_295340: hypothetical protein [K11251]
* PHYSODRAFT_322459: hypothetical protein [K11251]
* PHYSODRAFT_349254: hypothetical protein [K11251]
* PHYSODRAFT_472689: hypothetical protein [K11322]
* PHYSODRAFT_559488: hypothetical protein [K11324]
* PHYSODRAFT_490136: hypothetical protein [K11338; EC 5.6.2.3]
* PHYSODRAFT_347945: hypothetical protein [K11339]
* PHYSODRAFT_354558: hypothetical protein [K11341]
* PHYSODRAFT_540665: hypothetical protein [K11344]
* PHYSODRAFT_350746: hypothetical protein [K11648]
* PHYSODRAFT_351120: hypothetical protein [K11648]
* PHYSODRAFT_487122: hypothetical protein [K11650]
* PHYSODRAFT_467062: hypothetical protein [K11654; EC 5.6.2.-]
* PHYSODRAFT_476581: hypothetical protein [K11654; EC 5.6.2.-]
* PHYSODRAFT_293066: hypothetical protein [K11655]
* PHYSODRAFT_483737: hypothetical protein [K11661; EC 5.6.2.-]
* PHYSODRAFT_481378: hypothetical protein [K11662]
* PHYSODRAFT_476336: hypothetical protein [K11663]
* PHYSODRAFT_249358: hypothetical protein [K11664]

The pathway described above: ATP-dependent chromatin remodeling - Phytophthora sojae
KEGG pathway psoj03082
Class: Genetic Information Processing > Chromosome
